Peptidoglycan biosynthesis in Pararhizobium antarcticum

Class: Cell wall biogenesis. Proteins placed by automatic annotation (unreviewed entries).

Member: D-alanine--D-alanine ligase (EC 6.3.2.4). Genes: ddl (AX760_17125, A0A657LWZ6)
  2 D-alanine + ATP = D-alanyl-D-alanine + ADP + phosphate + H(+) [RHEA:11224]
Member: UDP-N-acetylmuramate dehydrogenase (EC 1.3.1.98). Genes: murB (AX760_17140, A0A657LUB0)
  UDP-N-acetyl-alpha-D-muramate + NADP(+) = UDP-N-acetyl-3-O-(1-carboxyvinyl)-alpha-D-glucosamine + NADPH + H(+) [RHEA:12248]
Member: glutamate racemase (EC 5.1.1.3). Genes: murI (AX760_05115, A0A657LPU1)
  L-glutamate = D-glutamate [RHEA:12813]
Member: UDP-N-acetylmuramoyl-L-alanine--D-glutamate ligase (EC 6.3.2.9). Genes: murD (AX760_17160, A0A657LSI5)
  UDP-N-acetyl-alpha-D-muramoyl-L-alanine + D-glutamate + ATP = UDP-N-acetyl-alpha-D-muramoyl-L-alanyl-D-glutamate + ADP + phosphate + H(+) [RHEA:16429]
Member: UDP-N-acetylglucosamine 1-carboxyvinyltransferase (EC 2.5.1.7). Genes: murA (AX760_19775, A0A657LSB3)
  phosphoenolpyruvate + UDP-N-acetyl-alpha-D-glucosamine = UDP-N-acetyl-3-O-(1-carboxyvinyl)-alpha-D-glucosamine + phosphate [RHEA:18681]
Member: UDP-N-acetylmuramate--L-alanine ligase (EC 6.3.2.8). Genes: murC (AX760_17145, A0A657LU68)
  UDP-N-acetyl-alpha-D-muramate + L-alanine + ATP = UDP-N-acetyl-alpha-D-muramoyl-L-alanine + ADP + phosphate + H(+) [RHEA:23372]
Member: UDP-N-acetylmuramoyl-L-alanyl-D-glutamate--2,6-diaminopimelate ligase (EC 6.3.2.13). Genes: murE (AX760_17175, A0A657LX04)
  UDP-N-acetyl-alpha-D-muramoyl-L-alanyl-D-glutamate + meso-2,6-diaminopimelate + ATP = UDP-N-acetyl-alpha-D-muramoyl-L-alanyl-gamma-D-glutamyl-meso-2,6-diaminopimelate + ADP + phosphate + H(+) [RHEA:23676]
Member: peptidoglycan glycosyltransferase (EC 2.4.99.28). Genes: AX760_24590 (A0A657LKL2), AX760_18830 (A0A657LRA8), mtgA (AX760_18310, A0A657LRE5), AX760_03890 (A0A657LRS8), AX760_16090 (A0A657LV07)
  [GlcNAc-(1->4)-Mur2Ac(oyl-L-Ala-gamma-D-Glu-L-Lys-D-Ala-D-Ala)](n)-di-trans,octa-cis-undecaprenyl diphosphate + beta-D-GlcNAc-(1->4)-Mur2Ac(oyl-L-Ala-gamma-D-Glu-L-Lys-D-Ala-D-Ala)-di-trans,octa-cis-undecaprenyl diphosphate = [GlcNAc-(1->4)-Mur2Ac(oyl-L-Ala-gamma-D-Glu-L-Lys-D-Ala-D-Ala)](n+1)-di-trans,octa-cis-undecaprenyl diphosphate + di-trans,octa-cis-undecaprenyl diphosphate + H(+) [RHEA:23708]
Member: UDP-N-acetylmuramoyl-tripeptide--D-alanyl-D-alanine ligase (EC 6.3.2.10). Genes: murF (AX760_17170, A0A657LSM5)
  D-alanyl-D-alanine + UDP-N-acetyl-alpha-D-muramoyl-L-alanyl-gamma-D-glutamyl-meso-2,6-diaminopimelate + ATP = UDP-N-acetyl-alpha-D-muramoyl-L-alanyl-gamma-D-glutamyl-meso-2,6-diaminopimeloyl-D-alanyl-D-alanine + ADP + phosphate + H(+) [RHEA:28374]
Member: phospho-N-acetylmuramoyl-pentapeptide-transferase (EC 2.7.8.13). Genes: mraY (AX760_17165, A0A657LTG8)
  UDP-N-acetyl-alpha-D-muramoyl-L-alanyl-gamma-D-glutamyl-meso-2,6-diaminopimeloyl-D-alanyl-D-alanine + di-trans,octa-cis-undecaprenyl phosphate = di-trans,octa-cis-undecaprenyl diphospho-N-acetyl-alpha-D-muramoyl-L-alanyl-D-glutamyl-meso-2,6-diaminopimeloyl-D-alanyl-D-alanine + UMP [RHEA:28386]
Member: undecaprenyldiphospho-muramoylpentapeptide beta-N-acetylglucosaminyltransferase (EC 2.4.1.227). Genes: murG (AX760_17150, A0A657LSH7)
  di-trans,octa-cis-undecaprenyl diphospho-N-acetyl-alpha-D-muramoyl-L-alanyl-D-glutamyl-meso-2,6-diaminopimeloyl-D-alanyl-D-alanine + UDP-N-acetyl-alpha-D-glucosamine = di-trans,octa-cis-undecaprenyl diphospho-[N-acetyl-alpha-D-glucosaminyl-(1->4)]-N-acetyl-alpha-D-muramoyl-L-alanyl-D-glutamyl-meso-2,6-diaminopimeloyl-D-alanyl-D-alanine + UDP + H(+) [RHEA:31227]
Other members. Genes: murJ (AX760_07805, A0A657LLW9), AX760_23115 (A0A657LLX0), AX760_04770 (A0A657LNY7), AX760_05990 (A0A657LNZ3), AX760_05450 (A0A657LP05), AX760_04765 (A0A657LPM9), AX760_21610 (A0A657LPR1), AX760_05435 (A0A657LPU8), AX760_19130 (A0A657LSG0), AX760_14380 (A0A657LUE2), AX760_15350 (A0A657LV42), AX760_01635 (A0A657LW40), AX760_12075 (A0A657LX43), AX760_10455 (A0A657LX52), AX760_11410 (A0A657LXD6), AX760_09870 (A0A657LXK5), AX760_10460 (A0A657LYI5), AX760_10975 (A0A657M158)
